GDP-alpha-D-mannose biosynthesis in Angiostrongylus cantonensis

Class: Nucleotide-sugar biosynthesis. Proteins placed by automatic annotation (unreviewed entries).

Sub-pathway: alpha-D-mannose 1-phosphate from D-fructose 6-phosphate
Step 1 of 2: mannose-6-phosphate isomerase (EC 5.3.1.8). Genes: A0A0K0D6B3, A0A0K0DDH0
  D-mannose 6-phosphate = D-fructose 6-phosphate [RHEA:12356]
Step 2 of 2: phosphomannomutase (EC 5.4.2.8). Genes: A0A0K0CXA3
  alpha-D-mannose 1-phosphate = D-mannose 6-phosphate [RHEA:11140]
